Biotin biosynthesis in Psychrobacter sanguinis

Class: Cofactor biosynthesis. Proteins placed by automatic annotation (unreviewed entries).

Sub-pathway: 7,8-diaminononanoate from 8-amino-7-oxononanoate (SAM route)
Step 1 of 1: adenosylmethionine--8-amino-7-oxononanoate transaminase (EC 2.6.1.62). Genes: bioA (GB996_06430, A0A844M0C0)
  (8S)-8-amino-7-oxononanoate + S-adenosyl-L-methionine = S-adenosyl-4-methylsulfanyl-2-oxobutanoate + (7R,8S)-7,8-diammoniononanoate [RHEA:16861]

Sub-pathway: biotin from 7,8-diaminononanoate
Step 1 of 2: dethiobiotin synthase (EC 6.3.3.3). Genes: bioD (GB996_06410, A0A844M105), bioD (GB996_06425, A0A844M1D8)
  (7R,8S)-7,8-diammoniononanoate + CO2 + ATP = (4R,5S)-dethiobiotin + ADP + phosphate + 3 H(+) [RHEA:15805]
  (7R,8S)-8-amino-7-(carboxyamino)nonanoate + ATP = (4R,5S)-dethiobiotin + ADP + phosphate + H(+) [RHEA:63684]
Step 2 of 2: biotin synthase (EC 2.8.1.6). Genes: bioB (GB996_07745, A0A844M156)
  (4R,5S)-dethiobiotin + (sulfur carrier)-SH + 2 reduced [2Fe-2S]-[ferredoxin] + 2 S-adenosyl-L-methionine = (sulfur carrier)-H + biotin + 2 5'-deoxyadenosine + 2 L-methionine + 2 oxidized [2Fe-2S]-[ferredoxin] [RHEA:22060]
